Pathway: axitinib pharmacokinetics pathway
Species: Canis lupus familiaris
Database: Rat Genome Database Pathway Ontology annotations
Description: The pathway of processing - absorption, distribution, metabolism or elimination - of axitinib, a receptor tyrosine kinase inhibitor used in the treatment of renal cell carcinoma and other tumors. Axitinib is a selective second generation inhibitor of vascular endothelial growth factor receptors 1, 2 and 3. Genetic variations can result in changes in the availability of the drug.
Identifier: PW:0001124
Parent terms: is a axitinib drug pathway
Evidence codes: ISO sequence orthology

Genes annotated directly (3):
- CYP3A4 (cytochrome P450, family 3, subfamily A, polypeptide 4): ISO PMID:22170007
- ABCB1 (ATP binding cassette subfamily B member 1): ISO PMID:22170007
- CYP1A2 (cytochrome P450 family 1 subfamily A member 2): ISO PMID:22170007
